EMBL GEMs Alkalitalea saponilacus SC BZ SP2: Transport, Inner Membrane
Organism: Alkalitalea saponilacus SC BZ SP2
94 reactions and 29 genes.
The model file names no subsystems; reactions are grouped by the subsystem or pathway that their identifiers have in BiGG, VMH, KEGG or MetaCyc, so a group may be only a fragment of its pathway.

- 1,2-Diacyl-sn-glycerol (didodecanoyl, n-C12:0) [periplasm] => 1,2-Diacyl-sn-glycerol (didodecanoyl, n-C12:0) [cytosol]. 1,2 diacylglycerol transport via flipping (periplasm to cytoplasm, n-C12:0), no gene assigned.
- 1,2-Diacyl-sn-glycerol (ditetradecanoyl, n-C14:0) [periplasm] => 1,2-Diacyl-sn-glycerol (ditetradecanoyl, n-C14:0) [cytosol]. 1,2 diacylglycerol transport via flipping (periplasm to cytoplasm, n-C14:0), no gene assigned.
- 1,2-Diacyl-sn-glycerol (ditetradec-7-enoyl, n-C14:1) [periplasm] => 1,2-Diacyl-sn-glycerol (ditetradec-7-enoyl, n-C14:1) [cytosol]. 1,2 diacylglycerol transport via flipping (periplasm to cytoplasm, n-C14:1), no gene assigned.
- 1,2-Diacyl-sn-glycerol (dihexadecanoyl, n-C16:0) [periplasm] => 1,2-Diacyl-sn-glycerol (dihexadecanoyl, n-C16:0) [cytosol]. 1,2 diacylglycerol transport via flipping (periplasm to cytoplasm, n-C16:0), no gene assigned.
- 1,2-Diacyl-sn-glycerol (dihexadec-9-enoyl, n-C16:1) [periplasm] => 1,2-Diacyl-sn-glycerol (dihexadec-9-enoyl, n-C16:1) [cytosol]. 1,2 diacylglycerol transport via flipping (periplasm to cytoplasm, n-C16:1), no gene assigned.
- 1,2-Diacyl-sn-glycerol (dioctadec-11-enoyl, n-C18:1) [periplasm] => 1,2-Diacyl-sn-glycerol (dioctadec-11-enoyl, n-C18:1) [cytosol]. 1,2 diacylglycerol transport via flipping (periplasm to cytoplasm, n-C18:1), no gene assigned.
- ATP [cytosol] + H2O [cytosol] + 1,4-alpha-D-glucan [periplasm] => 1,4-alpha-D-glucan [cytosol] + ADP [cytosol] + H+ [cytosol] + Phosphate [cytosol]. 1,4-alpha-D-glucan transport via ABC system (periplasm), no gene assigned.
- 2-Acyl-sn-glycero-3-phosphoethanolamine (n-C12:0) [periplasm] => 2-Acyl-sn-glycero-3-phosphoethanolamine (n-C12:0) [cytosol]. 2-Acyl-sn-glycero-3-phosphoethanolamine (n-C12:0) transporter via facilitated diffusion (periplasm), no gene assigned.
- 2-Acyl-sn-glycero-3-phosphoethanolamine (n-C14:0) [periplasm] => 2-Acyl-sn-glycero-3-phosphoethanolamine (n-C14:0) [cytosol]. 2-Acyl-sn-glycero-3-phosphoethanolamine (n-C14:0) transporter via facilitated diffusion (periplasm), no gene assigned.
- 2-Acyl-sn-glycero-3-phosphoethanolamine (n-C14:1) [periplasm] => 2-Acyl-sn-glycero-3-phosphoethanolamine (n-C14:1) [cytosol]. 2-Acyl-sn-glycero-3-phosphoethanolamine (n-C14:1) transporter via facilitated diffusion (periplasm), no gene assigned.
- 2-Acyl-sn-glycero-3-phosphoethanolamine (n-C16:0) [periplasm] => 2-Acyl-sn-glycero-3-phosphoethanolamine (n-C16:0) [cytosol]. 2-Acyl-sn-glycero-3-phosphoethanolamine (n-C16:0) transporter via facilitated diffusion (periplasm), no gene assigned.
- 2-Acyl-sn-glycero-3-phosphoethanolamine (n-C16:1) [periplasm] => 2-Acyl-sn-glycero-3-phosphoethanolamine (n-C16:1) [cytosol]. 2-Acyl-sn-glycero-3-phosphoethanolamine (n-C16:1) transporter via facilitated diffusion (periplasm), no gene assigned.
- 2-Acyl-sn-glycero-3-phosphoethanolamine (n-C18:0) [periplasm] => 2-Acyl-sn-glycero-3-phosphoethanolamine (n-C18:0) [cytosol]. 2-Acyl-sn-glycero-3-phosphoethanolamine (n-C18:0) transporter via facilitated diffusion (periplasm), no gene assigned.
- 2-Acyl-sn-glycero-3-phosphoethanolamine (n-C18:1) [periplasm] => 2-Acyl-sn-glycero-3-phosphoethanolamine (n-C18:1) [cytosol]. 2-Acyl-sn-glycero-3-phosphoethanolamine (n-C18:1) transporter via facilitated diffusion (periplasm), no gene assigned.
- 2-Acyl-sn-glycero-3-phosphoglycerol (n-C12:0) [periplasm] => 2-Acyl-sn-glycero-3-phosphoglycerol (n-C12:0) [cytosol]. 2-Acyl-sn-glycero-3-phosphoglycerol (n-C12:0) transporter via facilitated diffusion (periplasm), no gene assigned.
- 2-Acyl-sn-glycero-3-phosphoglycerol (n-C14:0) [periplasm] => 2-Acyl-sn-glycero-3-phosphoglycerol (n-C14:0) [cytosol]. 2-Acyl-sn-glycero-3-phosphoglycerol (n-C14:0) transporter via facilitated diffusion (periplasm), no gene assigned.
- 2-Acyl-sn-glycero-3-phosphoglycerol (n-C14:1) [periplasm] => 2-Acyl-sn-glycero-3-phosphoglycerol (n-C14:1) [cytosol]. 2-Acyl-sn-glycero-3-phosphoglycerol (n-C14:1) transporter via facilitated diffusion (periplasm), no gene assigned.
- 2-Acyl-sn-glycero-3-phosphoglycerol (n-C16:0) [periplasm] => 2-Acyl-sn-glycero-3-phosphoglycerol (n-C16:0) [cytosol]. 2-Acyl-sn-glycero-3-phosphoglycerol (n-C16:0) transporter via facilitated diffusion (periplasm), no gene assigned.
- 2-Acyl-sn-glycero-3-phosphoglycerol (n-C16:1) [periplasm] => 2-Acyl-sn-glycero-3-phosphoglycerol (n-C16:1) [cytosol]. 2-Acyl-sn-glycero-3-phosphoglycerol (n-C16:1) transporter via facilitated diffusion (periplasm), no gene assigned.
- 2-Acyl-sn-glycero-3-phosphoglycerol (n-C18:0) [periplasm] => 2-Acyl-sn-glycero-3-phosphoglycerol (n-C18:0) [cytosol]. 2-Acyl-sn-glycero-3-phosphoglycerol (n-C18:0) transporter via facilitated diffusion (periplasm), no gene assigned.
- 2-Acyl-sn-glycero-3-phosphoglycerol (n-C18:1) [periplasm] => 2-Acyl-sn-glycero-3-phosphoglycerol (n-C18:1) [cytosol]. 2-Acyl-sn-glycero-3-phosphoglycerol (n-C18:1) transporter via facilitated diffusion (periplasm), no gene assigned.
- H+ [periplasm] + 3-Methylbutanoic acid [periplasm] => H+ [cytosol] + 3-Methylbutanoic acid [cytosol]. H+/Isovalerate symport (periplasm), no gene assigned.
- H+ [periplasm] + 4-Hydroxyphenylacetate [periplasm] => H+ [cytosol] + 4-Hydroxyphenylacetate [cytosol]. 4 hydroxyphenylacetate transport in via proton symport periplasm, encoded by WP_079557480.1.
- 5-Dehydro-D-gluconate [periplasm] + H+ [periplasm] <=> 5-Dehydro-D-gluconate [cytosol] + H+ [cytosol]. 5-Dehydro-D-gluconate transport via proton symport, reversible (periplasm), encoded by WP_079556078.1.
- ATP [cytosol] + H2O [cytosol] + D-Alanyl-D-alanine [periplasm] => ADP [cytosol] + D-Alanyl-D-alanine [cytosol] + H+ [cytosol] + Phosphate [cytosol]. D-alanyl-D-alanine (DalaDala) transport via ABC system (periplasm), no gene assigned.
- L-Aspartate [periplasm] + H+ [periplasm] => L-Aspartate [cytosol] + H+ [cytosol]. L-aspartate transport in via proton symport (periplasm), encoded by WP_079557788.1.
- Butyrate (n-C4:0) [periplasm] + H+ [periplasm] <=> Butyrate (n-C4:0) [cytosol] + H+ [cytosol]. Butyrate transport via proton symport, reversible (periplasm), no gene assigned.
- Cadmium [cytosol] + H+ [periplasm] + Potassium [periplasm] => H+ [cytosol] + Potassium [cytosol] + Cadmium [periplasm]. Cadmium (Cd+2) transport out via proton antiport (periplasm), encoded by (WP_079556654.1 and WP_079556655.1 and WP_079556656.1 and WP_079557045.1) or (WP_079557045.1 and WP_079557709.1 and WP_079557710.1 and WP_079557721.1).
- Choline [periplasm] + H+ [periplasm] => Choline [cytosol] + H+ [cytosol]. Choline transport via proton symport (periplasm), encoded by WP_079556627.1.
- CO2 [periplasm] <=> CO2 [cytosol]. CO2 transporter via diffusion (periplasm), spontaneous (no gene).
- Co2+ [cytosol] + H+ [periplasm] + Potassium [periplasm] => H+ [cytosol] + Potassium [cytosol] + Co2+ [periplasm]. Cobalt transport out via proton antiporter (periplasm), encoded by (WP_079556654.1 and WP_079556655.1 and WP_079556656.1 and WP_079557045.1) or (WP_079557045.1 and WP_079557709.1 and WP_079557710.1 and WP_079557721.1).
- H+ [periplasm] + D Arabinose [cytosol] => H+ [cytosol] + D Arabinose [periplasm]. D-arabinose transport via proton antiport (periplasm), encoded by WP_079556295.1.
- H+ [periplasm] + Deoxyribose [periplasm] <=> H+ [cytosol] + Deoxyribose [cytosol]. Deoxy D ribose transport via proton symport periplasm, encoded by WP_079555958.1.
- Ethanol [periplasm] <=> Ethanol [cytosol]. Ethanol reversible transport via diffusion (periplasm), spontaneous (no gene).
- Formaldehyde [periplasm] <=> Formaldehyde [cytosol]. Formaldehyde transport via diffusion (periplasm), spontaneous (no gene).
- GTP [cytosol] + H2O [cytosol] + Fe3+ [periplasm] => Fe3+ [cytosol] + GDP [cytosol] + H+ [cytosol] + Phosphate [cytosol]. Iron (III) transport via ABC system (GTP) (periplasm), encoded by WP_079558327.1.
- L-Fucose [periplasm] + H+ [periplasm] <=> L-Fucose [cytosol] + H+ [cytosol]. L-fucose transport via proton symport (periplasm), encoded by WP_079555958.1.
- D-Galacturonate [periplasm] + H+ [periplasm] <=> D-Galacturonate [cytosol] + H+ [cytosol]. D-galacturonate transport via proton symport, reversible (periplasm), encoded by WP_088328623.1.
- D-Gluconate [periplasm] + H+ [periplasm] <=> D-Gluconate [cytosol] + H+ [cytosol]. D-gluconate transport via proton symport, reversible (periplasm), encoded by WP_079556078.1.
- D-Glucuronate [periplasm] + H+ [periplasm] <=> D-Glucuronate [cytosol] + H+ [cytosol]. D-glucuronate transport via proton symport, reversible (periplasm), encoded by WP_088328623.1.
- L-Glutamate [periplasm] + H+ [periplasm] <=> L-Glutamate [cytosol] + H+ [cytosol]. L-glutamate transport via proton symport, reversible (periplasm), encoded by WP_079557788.1.
- Glycerol [cytosol] <=> Glycerol [periplasm]. Glycerol transport via channel (periplasm), spontaneous (no gene).
- H2O [periplasm] <=> H2O [cytosol]. H2O transport via diffusion (periplasm), spontaneous (no gene).
- H2 [periplasm] <=> H2 [cytosol]. Hydrogen transport diffusion (periplasm), spontaneous (no gene).
- H+ [periplasm] + Hexanoate (n-C6:0) [periplasm] <=> H+ [cytosol] + Hexanoate (n-C6:0) [cytosol]. Hexanoate transport via proton symport, reversible (periplasm), no gene assigned.
- H+ [periplasm] + L-Idonate [periplasm] <=> H+ [cytosol] + L-Idonate [cytosol]. L-idonate transport via proton symport, reversible (periplasm) (EC 3.6.3), encoded by WP_079556078.1.
- Myo-Inositol [periplasm] + Sodium [periplasm] => Myo-Inositol [cytosol] + Sodium [cytosol]. Na+/myo-inositol symporter (periplasm), encoded by WP_079555937.1.
- ATP [cytosol] + H2O [cytosol] + KDO(2)-lipid IV(A) [cytosol] => ADP [cytosol] + H+ [cytosol] + Phosphate [cytosol] + KDO(2)-lipid IV(A) [periplasm]. KDO(2)-lipid IV A transport via ABC system (periplasm), encoded by WP_079558650.1 or WP_079559056.1.
- L-alanine-L-glutamate [periplasm] + H+ [periplasm] => L-alanine-L-glutamate [cytosol] + H+ [cytosol]. L-alanyl-L-glutamate transport in via proton symport (periplasm), no gene assigned.
- H+ [periplasm] + L-Lyxose [periplasm] => H+ [cytosol] + L-Lyxose [cytosol]. L-Lyxose transport via proton symport (periplasm), encoded by WP_079557165.1.
- H+ [periplasm] + Melibiose [periplasm] => H+ [cytosol] + Melibiose [cytosol]. Melibiose transport in via symport (periplasm), no gene assigned.
- Methanol [periplasm] <=> Methanol [cytosol]. Methanol reversible transport via diffusion (periplasm), spontaneous (no gene).
- Nitrogen [periplasm] <=> Nitrogen [cytosol]. Nitrogen exchange, diffusion (periplasm), no gene assigned.
- Nickel [cytosol] + H+ [periplasm] + Potassium [periplasm] => H+ [cytosol] + Potassium [cytosol] + Nickel [periplasm]. Nickel transport out via antiport (periplasm), encoded by (WP_079556654.1 and WP_079556655.1 and WP_079556656.1 and WP_079557045.1) or (WP_079557045.1 and WP_079557709.1 and WP_079557710.1 and WP_079557721.1).
- H+ [periplasm] + Nitrate [periplasm] => H+ [cytosol] + Nitrate [cytosol]. Nitrate transport in via proton symport (periplasm), no gene assigned.
- Formate [cytosol] + Oxalate [periplasm] <=> Oxalate [cytosol] + Formate [periplasm]. Oxalate:Formate antiporter (periplasm), encoded by WP_079558254.1.
- ATP [cytosol] + H2O [cytosol] + 1,2-ditetradec-7-enoyl-sn-glycerol 3-phosphate [cytosol] => ADP [cytosol] + H+ [cytosol] + Phosphate [cytosol] + 1,2-ditetradec-7-enoyl-sn-glycerol 3-phosphate [periplasm]. Phosphatidate transport via ABC system (n-C14:1, periplasm), encoded by WP_079558650.1 or WP_079559056.1.
- ATP [cytosol] + H2O [cytosol] + 1,2-dihexadecanoyl-sn-glycerol 3-phosphate [cytosol] => ADP [cytosol] + H+ [cytosol] + Phosphate [cytosol] + 1,2-dihexadecanoyl-sn-glycerol 3-phosphate [periplasm]. Phosphatidate transport via ABC system (n-C16:0, periplasm), encoded by WP_079558650.1 or WP_079559056.1.
- ATP [cytosol] + H2O [cytosol] + 1,2-dihexadec-9-enoyl-sn-glycerol 3-phosphate [cytosol] => ADP [cytosol] + H+ [cytosol] + Phosphate [cytosol] + 1,2-dihexadec-9-enoyl-sn-glycerol 3-phosphate [periplasm]. Phosphatidate transport via ABC system (n-C16:1, periplasm), encoded by WP_079558650.1 or WP_079559056.1.
- Sodium [periplasm] + Phenylacetic acid [periplasm] <=> Sodium [cytosol] + Phenylacetic acid [cytosol]. Phenylacetic acid transport via sodium symport MSF, no gene assigned.
- ATP [cytosol] + H2O [cytosol] + Phosphatidylethanolamine (didodecanoyl, n-C12:0) [cytosol] => ADP [cytosol] + H+ [cytosol] + Phosphate [cytosol] + Phosphatidylethanolamine (didodecanoyl, n-C12:0) [periplasm]. Phosphatidylethanolamine transport via ABC system (n-C12:0, periplasm), encoded by WP_079558650.1 or WP_079559056.1.
- ATP [cytosol] + H2O [cytosol] + Phosphatidylethanolamine (ditetradecanoyl, n-C14:0) [cytosol] => ADP [cytosol] + H+ [cytosol] + Phosphate [cytosol] + Phosphatidylethanolamine (ditetradecanoyl, n-C14:0) [periplasm]. Phosphatidylethanolamine transport via ABC system (n-C14:0, periplasm), encoded by WP_079558650.1 or WP_079559056.1.
- ATP [cytosol] + H2O [cytosol] + Phosphatidylethanolamine (ditetradec-7-enoyl, n-C14:1) [cytosol] => ADP [cytosol] + H+ [cytosol] + Phosphate [cytosol] + Phosphatidylethanolamine (ditetradec-7-enoyl, n-C14:1) [periplasm]. Phosphatidylethanolamine transport via ABC system (n-C14:1, periplasm), encoded by WP_079558650.1 or WP_079559056.1.
- ATP [cytosol] + H2O [cytosol] + Phosphatidylethanolamine (dihexadecanoyl, n-C16:0) [cytosol] => ADP [cytosol] + H+ [cytosol] + Phosphate [cytosol] + Phosphatidylethanolamine (dihexadecanoyl, n-C16:0) [periplasm]. Phosphatidylethanolamine transport via ABC system (n-C16:0, periplasm), encoded by WP_079558650.1 or WP_079559056.1.
- ATP [cytosol] + H2O [cytosol] + Phosphatidylethanolamine (dihexadec-9enoyl, n-C16:1) [cytosol] => ADP [cytosol] + H+ [cytosol] + Phosphate [cytosol] + Phosphatidylethanolamine (dihexadec-9enoyl, n-C16:1) [periplasm]. Phosphatidylethanolamine transport via ABC system (n-C16:1, periplasm), encoded by WP_079558650.1 or WP_079559056.1.
- ATP [cytosol] + H2O [cytosol] + Phosphatidylethanolamine (dioctadecanoyl, n-C18:0) [cytosol] => ADP [cytosol] + H+ [cytosol] + Phosphate [cytosol] + Phosphatidylethanolamine (dioctadecanoyl, n-C18:0) [periplasm]. Phosphatidylethanolamine transport via ABC system (n-C18:0, periplasm), encoded by WP_079558650.1 or WP_079559056.1.
- ATP [cytosol] + H2O [cytosol] + Phosphatidylethanolamine (dioctadec-11-enoyl, n-C18:1) [cytosol] => ADP [cytosol] + H+ [cytosol] + Phosphate [cytosol] + Phosphatidylethanolamine (dioctadec-11-enoyl, n-C18:1) [periplasm]. Phosphatidylethanolamine transport via ABC system (n-C18:1, periplasm), encoded by WP_079558650.1 or WP_079559056.1.
- ATP [cytosol] + H2O [cytosol] + Phosphatidylglycerol (didodecanoyl, n-C12:0) [cytosol] => ADP [cytosol] + H+ [cytosol] + Phosphate [cytosol] + Phosphatidylglycerol (didodecanoyl, n-C12:0) [periplasm]. Phosphatidylglycerol transport via ABC system (n-C12:0, periplasm), encoded by WP_079558650.1 or WP_079559056.1.
- ATP [cytosol] + H2O [cytosol] + Phosphatidylglycerol (ditetradecanoyl, n-C14:0) [cytosol] => ADP [cytosol] + H+ [cytosol] + Phosphate [cytosol] + Phosphatidylglycerol (ditetradecanoyl, n-C14:0) [periplasm]. Phosphatidylglycerol transport via ABC system (n-C14:0, periplasm), encoded by WP_079558650.1 or WP_079559056.1.
- ATP [cytosol] + H2O [cytosol] + Phosphatidylglycerol (ditetradec-7-enoyl, n-C14:1) [cytosol] => ADP [cytosol] + H+ [cytosol] + Phosphate [cytosol] + Phosphatidylglycerol (ditetradec-7-enoyl, n-C14:1) [periplasm]. Phosphatidylglycerol transport via ABC system (n-C14:1, periplasm), encoded by WP_079558650.1 or WP_079559056.1.
- ATP [cytosol] + H2O [cytosol] + Phosphatidylglycerol (dihexadecanoyl, n-C16:0) [cytosol] => ADP [cytosol] + H+ [cytosol] + Phosphate [cytosol] + Phosphatidylglycerol (dihexadecanoyl, n-C16:0) [periplasm]. Phosphatidylglycerol transport via ABC system (n-C16:0, periplasm), encoded by WP_079558650.1 or WP_079559056.1.
- ATP [cytosol] + H2O [cytosol] + Phosphatidylglycerol (dihexadec-9-enoyl, n-C16:1) [cytosol] => ADP [cytosol] + H+ [cytosol] + Phosphate [cytosol] + Phosphatidylglycerol (dihexadec-9-enoyl, n-C16:1) [periplasm]. Phosphatidylglycerol transport via ABC system (n-C16:1, periplasm), encoded by WP_079558650.1 or WP_079559056.1.
- ATP [cytosol] + H2O [cytosol] + Phosphatidylglycerol (dioctadecanoyl, n-C18:0) [cytosol] => ADP [cytosol] + H+ [cytosol] + Phosphate [cytosol] + Phosphatidylglycerol (dioctadecanoyl, n-C18:0) [periplasm]. Phosphatidylglycerol transport via ABC system (n-C18:0, periplasm), encoded by WP_079558650.1 or WP_079559056.1.
- ATP [cytosol] + H2O [cytosol] + Phosphatidylglycerol (dioctadec-11-enoyl, n-C18:1) [cytosol] => ADP [cytosol] + H+ [cytosol] + Phosphate [cytosol] + Phosphatidylglycerol (dioctadec-11-enoyl, n-C18:1) [periplasm]. Phosphatidylglycerol transport via ABC system (n-C18:1, periplasm), encoded by WP_079558650.1 or WP_079559056.1.
- ATP [cytosol] + H2O [cytosol] + Phosphatidylglycerophosphate (didodecanoyl, n-C12:0) [cytosol] => ADP [cytosol] + H+ [cytosol] + Phosphate [cytosol] + Phosphatidylglycerophosphate (didodecanoyl, n-C12:0) [periplasm]. Phosphatidylglycerophosphate transport via ABC system (n-C12:0, periplasm), encoded by WP_079558650.1 or WP_079559056.1.
- ATP [cytosol] + H2O [cytosol] + Phosphatidylglycerophosphate (ditetradecanoyl, n-C14:0) [cytosol] => ADP [cytosol] + H+ [cytosol] + Phosphate [cytosol] + Phosphatidylglycerophosphate (ditetradecanoyl, n-C14:0) [periplasm]. Phosphatidylglycerophosphate transport via ABC system (n-C14:0, periplasm), encoded by WP_079558650.1 or WP_079559056.1.
- ATP [cytosol] + H2O [cytosol] + Phosphatidylglycerophosphate (ditetradec-7-enoyl, n-C14:1) [cytosol] => ADP [cytosol] + H+ [cytosol] + Phosphate [cytosol] + Phosphatidylglycerophosphate (ditetradec-7-enoyl, n-C14:1) [periplasm]. Phosphatidylglycerophosphate transport via ABC system (n-C14:1, periplasm), encoded by WP_079558650.1 or WP_079559056.1.
- ATP [cytosol] + H2O [cytosol] + Phosphatidylglycerophosphate (dihexadecanoyl, n-C16:0) [cytosol] => ADP [cytosol] + H+ [cytosol] + Phosphate [cytosol] + Phosphatidylglycerophosphate (dihexadecanoyl, n-C16:0) [periplasm]. Phosphatidylglycerophosphate transport via ABC system (n-C16:0, periplasm), encoded by WP_079558650.1 or WP_079559056.1.
- ATP [cytosol] + H2O [cytosol] + Phosphatidylglycerophosphate (dihexadec-9-enoyl, n-C16:1) [cytosol] => ADP [cytosol] + H+ [cytosol] + Phosphate [cytosol] + Phosphatidylglycerophosphate (dihexadec-9-enoyl, n-C16:1) [periplasm]. Phosphatidylglycerophosphate transport via ABC system (n-C16:1, periplasm), encoded by WP_079558650.1 or WP_079559056.1.
- ATP [cytosol] + H2O [cytosol] + Phosphatidylglycerophosphate (dioctadecanoyl, n-C18:0) [cytosol] => ADP [cytosol] + H+ [cytosol] + Phosphate [cytosol] + Phosphatidylglycerophosphate (dioctadecanoyl, n-C18:0) [periplasm]. Phosphatidylglycerophosphate transport via ABC system (n-C18:0, periplasm), encoded by WP_079558650.1 or WP_079559056.1.
- ATP [cytosol] + H2O [cytosol] + Phosphatidylglycerophosphate (dioctadec-11-enoyl, n-C18:1) [cytosol] => ADP [cytosol] + H+ [cytosol] + Phosphate [cytosol] + Phosphatidylglycerophosphate (dioctadec-11-enoyl, n-C18:1) [periplasm]. Phosphatidylglycerophosphate transport via ABC system (n-C18:1, periplasm), encoded by WP_079558650.1 or WP_079559056.1.
- ATP [cytosol] + H2O [cytosol] + Protoheme [cytosol] => ADP [cytosol] + H+ [cytosol] + Phosphate [cytosol] + Protoheme [periplasm]. Protoheme transport via ABC system (periplasm) (EC 3.6.3.41), encoded by WP_079556344.1 and WP_079557824.1 and WP_079558002.1.
- 3 Sodium [periplasm] + Phosphate [periplasm] => 3 Sodium [cytosol] + Phosphate [cytosol]. Phosphate transport in via three Na+ symporter (periplasm), encoded by WP_079555855.1.
- H2O [cytosol] + Diphosphate [cytosol] => 2 Phosphate [cytosol] + H+ [periplasm]. Inorganic diphosphatase (one proton translocation) (periplasm) (EC 3.6.1.1), encoded by WP_079556014.1.
- ATP [cytosol] + H2O [cytosol] + L-Prolinylglycine [periplasm] => ADP [cytosol] + H+ [cytosol] + Phosphate [cytosol] + L-Prolinylglycine [cytosol]. L-Prolinylglycine (Pro-Gly) transport via ABC system (periplasm), no gene assigned.
- H+ [periplasm] + L-Rhamnose [periplasm] => H+ [cytosol] + L-Rhamnose [cytosol]. L-rhamnose transport via proton symport (periplasm), encoded by WP_079557165.1.
- D-tartrate [periplasm] <=> D-tartrate [cytosol]. D Tartrate facilitated transport periplasm, no gene assigned.
- Toluene [periplasm] <=> Toluene [cytosol]. Toluene transport via diffusion, no gene assigned.
- H+ [periplasm] + D-Xylose [periplasm] => H+ [cytosol] + D-Xylose [cytosol]. D-xylose transport in via proton symport (periplasm), encoded by WP_079556680.1 or WP_079557320.1 or WP_079558611.1.
- Zinc [cytosol] + H+ [periplasm] + Potassium [periplasm] => H+ [cytosol] + Potassium [cytosol] + Zinc [periplasm]. Zinc transport out via antiport (periplasm), encoded by (WP_079556654.1 and WP_079556655.1 and WP_079556656.1 and WP_079557045.1) or (WP_079557045.1 and WP_079557709.1 and WP_079557710.1 and WP_079557721.1).
- GTP [cytosol] + H2O [cytosol] + Fe2+ [periplasm] => Fe2+ [cytosol] + GDP [cytosol] + H+ [cytosol] + Phosphate [cytosol]. Iron (II) transport via ABC system (GTP) (periplasm), encoded by WP_079558327.1.
- Fe2+ [cytosol] + H+ [periplasm] + Potassium [periplasm] => H+ [cytosol] + Potassium [cytosol] + Fe2+ [periplasm]. Iron(II) transport out via antiport (periplasm), encoded by (WP_079556654.1 and WP_079556655.1 and WP_079556656.1 and WP_079557045.1) or (WP_079557045.1 and WP_079557709.1 and WP_079557710.1 and WP_079557721.1).
- H+ [cytosol] + Indole [cytosol] => H+ [periplasm] + Indole [periplasm]. Indole transport via proton symport, irreversible (periplasm), encoded by WP_079558440.1.
- H+ [periplasm] + Indole [periplasm] <=> H+ [cytosol] + Indole [cytosol]. Indole transport via proton symport, reversible (periplasm), no gene assigned.